MapMan bin: Amino acid metabolism > biosynthesis > pyruvate family > pyruvate-derived amino acids > valine/leucine/isoleucine aminotransferase
Species: Avicennia marina
Database: MapMan bin assignment (PLAZA 5.0)
Identifier: 4.1.3.2.4
Parent bin: Amino acid metabolism > biosynthesis > pyruvate family > pyruvate-derived amino acids

Genes assigned to this bin (2):
- MSTRG.25012
- MSTRG.2800
